One subsystem of AGORA2 Peptoniphilus obesi ph1, a genome-scale metabolic model of Peptoniphilus obesi ph1, version 2.01: 3 reactions and 2 genes.
Reactions are grouped by the subsystem they have in other AGORA2 strains.

reaction | equation | compartment | EC | gene rule | PMID
Dimethylallyltranstransferase | Dimethylallyl diphosphate + Isopentenyl diphosphate → Geranyl diphosphate + Diphosphate | cytoplasm | 2.5.1.1 | HGPB_RS05115 and unknown genes | -
Geranyltranstransferase | Geranyl diphosphate + Isopentenyl diphosphate → Farnesyl diphosphate + Diphosphate | cytoplasm | 2.5.1.10 | unknown genes and HGPB_RS05115 and unknown gene | -
Farnesyltranstransferase (Trans, Trans, Cis-Geranylgeranyl Diphosphate-Generating) | Farnesyl diphosphate + Isopentenyl diphosphate → Diphosphate + trans,trans,cis-Geranylgeranyl diphosphate | cytoplasm | 2.5.1.- | HGPB_RS04415 | -

Subsystem: Cholesterol metabolism